# Glycerophospholipid metabolism - Chlamydia serpentis
KEGG pathway csee00564
Organism: Chlamydia serpentis (Prokaryotes > Bacteria > Chlamydiota > Chlamydia)
The steps and any description are KEGG's general ones. This genome's genes are matched to them by orthology.
Class: Metabolism > Lipid metabolism

Phosphatidylethanolamine (PE) biosynthesis, PA => PS => PE (module M00093, complete in this genome)
Step 1: Phosphatidate => CDP-diacylglycerol. CTP + Phosphatidate <=> Diphosphate + CDP-diacylglycerol (R01799, EC 2.7.7.41). Catalysed by phosphatidate cytidylyltransferase: cdsA (C10C_0525).
Step 2: CDP-diacylglycerol => Phosphatidylserine. CDP-diacylglycerol + L-Serine <=> CMP + Phosphatidylserine (R01800, EC 2.7.8.8). Catalysed by CDP-diacylglycerol---serine O-phosphatidyltransferase: C10C_0954.
Step 3: Phosphatidylserine => Phosphatidylethanolamine. Phosphatidylserine <=> Phosphatidylethanolamine + CO2 (R02055, EC 4.1.1.65). Catalysed by phosphatidylserine decarboxylase: psd (C10C_0809).

Further reactions
- sn-Glycerol 3-phosphate <=> Glycerone phosphate. sn-Glycerol 3-phosphate + NAD+ <=> Glycerone phosphate + NADH + H+ (R00842, EC 1.1.1.94). Catalysed by glycerol-3-phosphate dehydrogenase (NAD(P)+): gpsA (C10C_0825).
- 1-Acyl-sn-glycerol 3-phosphate => Phosphatidate. Phosphatidate + CoA <=> 1-Acyl-sn-glycerol 3-phosphate + Acyl-CoA (R02241, EC 2.3.1.51). Catalysed by 1-acyl-sn-glycerol-3-phosphate acyltransferase: aas_1 (C10C_0527), C10C_0894.
- sn-Glycerol 3-phosphate <=> Glycerone phosphate. sn-Glycerol 3-phosphate + NADP+ <=> Glycerone phosphate + NADPH + H+ (R00844, EC 1.1.1.94). Catalysed by glycerol-3-phosphate dehydrogenase (NAD(P)+): gpsA.
- sn-Glycerol 3-phosphate => 1-Acyl-sn-glycerol 3-phosphate. sn-Glycerol 3-phosphate + Acyl-CoA <=> 1-Acyl-sn-glycerol 3-phosphate + CoA (R00851, EC 2.3.1.15). Catalysed by glycerol-3-phosphate O-acyltransferase: C10C_0931.
- CDP-diacylglycerol => Phosphatidylglycerophosphate. CDP-diacylglycerol + sn-Glycerol 3-phosphate <=> CMP + Phosphatidylglycerophosphate (R01801, EC 2.7.8.5). Catalysed by CDP-diacylglycerol---glycerol-3-phosphate 3-phosphatidyltransferase: pgsA_1 (C10C_0577), pgsA_2 (C10C_0918).

Modules complete in this genome
- Phosphatidylethanolamine (PE) biosynthesis, PA => PS => PE (M00093)
